Pyruvate fermentation in Streptomyces subrutilus

Class: Fermentation. Proteins placed by automatic annotation (unreviewed entries).

Sub-pathway: formate from pyruvate
Step 1 of 1: formate C-acetyltransferase (EC 2.3.1.54). Genes: pflB (CP968_19635, A0A5P2UZS7)
  formate + acetyl-CoA = pyruvate + CoA [RHEA:11844]
